A KEGG organism pathway
Organism: Aspergillus oryzae (Eukaryotes > Fungi > Ascomycetes > Eurotiomycetes)
Derived from the reference map by orthology, which does not show that the pathway is active here.

[Reactions]
  Dolichyl phosphate D-mannose + [Protein]-L-serine <=> Dolichyl phosphate + G13027 (R07620, EC 2.4.1.109). Catalysed by dolichyl-phosphate-mannose-protein mannosyltransferase: unnamed protein product (AO090012001021), unnamed protein product (AO090020000105), unnamed protein product (AO090023000336).
  GDP-D-mannose + G13027 <=> GDP + G10737 (R09300, EC 2.4.1.-). Catalysed by alpha 1,2-mannosyltransferase: unnamed protein product (AO090010000465).
  GDP-D-mannose + G10737 <=> GDP + G10842 (R09301, EC 2.4.1.-). Catalysed by alpha 1,2-mannosyltransferase: unnamed protein product.
  GDP-D-mannose + G10842 <=> GDP + G10843 (R09302). Catalysed by alpha 1,3-mannosyltransferase: unnamed protein product (AO090038000177).
  GDP-D-mannose + G10843 <=> GDP + G11055 (R09303, EC 2.4.1.-). Catalysed by alpha 1,3-mannosyltransferase: unnamed protein product.

This pathway is Other types of O-glycan biosynthesis - Aspergillus oryzae.
KEGG pathway aor00514
Class: Metabolism > Glycan biosynthesis and metabolism
